Organism: Methylophaga lonarensis MPL. Proteins placed by automatic annotation (unreviewed entries).

Sub-pathway: alpha-ribazole from 5,6-dimethylbenzimidazole
Step 1 of 2: nicotinate-nucleotide--dimethylbenzimidazole phosphoribosyltransferase (EC 2.4.2.21). Genes: cobT (MPL1_02383, M7P374)
  5,6-dimethylbenzimidazole + nicotinate beta-D-ribonucleotide = alpha-ribazole 5'-phosphate + nicotinate + H(+) [RHEA:11196]

Pathway: alpha-ribazole biosynthesis (nucleoside biosynthesis) in Methylophaga lonarensis MPL.
